L-lysine degradation via saccharopine pathway in Rhodovulum marinum

Class: Amino-acid degradation. Proteins placed by automatic annotation (unreviewed entries).

Sub-pathway: glutaryl-CoA from L-lysine
Step 6 of 6: dihydrolipoyllysine-residue succinyltransferase (EC 2.3.1.61). Genes: EV662_10986 (A0A4R2Q0B6)
  N(6)-[(R)-dihydrolipoyl]-L-lysyl-[protein] + succinyl-CoA = N(6)-[(R)-S(8)-succinyldihydrolipoyl]-L-lysyl-[protein] + CoA [RHEA:15213]
